A KEGG organism pathway
Organism: Rhizobium oryzihabitans (Prokaryotes > Bacteria > Alphaproteobacteria > Rhizobium)
The steps and any description are KEGG's general ones. This genome's genes are matched to them by orthology.

## Reaction sequence 1
1) L-Serine <=> O-Acetyl-L-serine. L-Serine + Acetyl-CoA <=> O-Acetyl-L-serine + CoA (R00586, EC 2.3.1.30). Catalysed by serine O-acetyltransferase: cysE (G3A56_03250), G3A56_03275.
2) O-Acetyl-L-serine + Hydrogen sulfide => L-Cysteine. O-Acetyl-L-serine + Hydrogen sulfide <=> L-Cysteine + Acetate (R00897, EC 2.5.1.47). Catalysed by cysteine synthase: cysK (G3A56_09900).

## Reaction sequence 2 (genes listed for only part of it)
1) L-Aspartate => 4-Phospho-L-aspartate. ATP + L-Aspartate <=> ADP + 4-Phospho-L-aspartate (R00480, EC 2.7.2.4). Catalysed by aspartate kinase: G3A56_23035.
2) 4-Phospho-L-aspartate => L-Aspartate 4-semialdehyde. L-Aspartate 4-semialdehyde + Orthophosphate + NADP+ <=> 4-Phospho-L-aspartate + NADPH + H+ (R02291, EC 1.2.1.11). Catalysed by aspartate-semialdehyde dehydrogenase: G3A56_13500.
3) L-Aspartate 4-semialdehyde <=> L-Homoserine. L-Homoserine + NAD+ <=> L-Aspartate 4-semialdehyde + NADH + H+ (R01773, EC 1.1.1.3). Catalysed by homoserine dehydrogenase: G3A56_03185. Alternatively: L-Homoserine + NADP+ <=> L-Aspartate 4-semialdehyde + NADPH + H+ (R01775, EC 1.1.1.3). Catalysed by homoserine dehydrogenase: G3A56_03185.
4) L-Homoserine <=> O-Succinyl-L-homoserine. Succinyl-CoA + L-Homoserine <=> CoA + O-Succinyl-L-homoserine (R01777, EC 2.3.1.46). Catalysed by homoserine O-succinyltransferase/O-acetyltransferase: G3A56_12185.
5) O-Succinyl-L-homoserine => L-Cystathionine. Reaction R03260. No gene is listed for this step.
6) From the product of step 3: L-Homoserine => O-Phospho-L-homoserine. Reaction R01771. No gene is listed for this step.
7) O-Phospho-L-homoserine => L-Cystathionine. Reaction R13363. No gene is listed for this step.
8) L-Cystathionine => L-Homocysteine. L-Cystathionine + H2O <=> L-Homocysteine + Ammonia + Pyruvate (R01286, EC 4.4.1.13). Catalysed by cysteine-S-conjugate beta-lyase: G3A56_03230.
9) L-Homocysteine => L-Methionine. 5-Methyltetrahydrofolate + L-Homocysteine <=> Tetrahydrofolate + L-Methionine (R00946, EC 2.1.1.13). Catalysed by 5-methyltetrahydrofolate--homocysteine methyltransferase: metH (G3A56_15185). Alternatively: 5-Methyltetrahydropteroyltri-L-glutamate + L-Homocysteine <=> Tetrahydropteroyltri-L-glutamate + L-Methionine (R04405, EC 2.1.1.14). Catalysed by 5-methyltetrahydropteroyltriglutamate--homocysteine methyltransferase: metE (G3A56_19655).

## Reaction sequence 3 (genes listed for only part of it)
1) L-Methionine => S-Adenosyl-L-methionine. Reaction R00177. No gene is listed for this step.
2) S-Adenosyl-L-methionine => S-Adenosyl-L-homocysteine. S-Adenosyl-L-methionine + DNA cytosine <=> S-Adenosyl-L-homocysteine + 5-Methylcytosine in DNA (R04858, EC 2.1.1.37). Catalysed by DNA (cytosine-5)-methyltransferase 1: G3A56_01660, G3A56_02155, G3A56_15150, G3A56_16095, G3A56_21085.
3) S-Adenosyl-L-homocysteine => L-Homocysteine. S-Adenosyl-L-homocysteine + H2O <=> Adenosine + L-Homocysteine (R00192, EC 3.13.2.1). Catalysed by adenosylhomocysteinase: G3A56_11475.
4) L-Serine + L-Homocysteine => L-Cystathionine. Reaction R01290. No gene is listed for this step.

## Further reactions
- 5'-Methylthioadenosine => 5-Methylthio-D-ribose. 5'-Methylthioadenosine + H2O <=> Adenine + 5-Methylthio-D-ribose (R01401, EC 3.2.2.9). Catalysed by adenosylhomocysteine nucleosidase: G3A56_10045.
- 5'-Methylthioadenosine => S-Methyl-5-thio-D-ribose 1-phosphate. 5'-Methylthioadenosine + Orthophosphate <=> Adenine + S-Methyl-5-thio-D-ribose 1-phosphate (R01402, EC 2.4.2.28). Catalysed by purine-nucleoside/S-methyl-5'-thioadenosine phosphorylase / adenosine deaminase: pgeF (G3A56_14890).
- S-Adenosyl-L-homocysteine => S-Ribosyl-L-homocysteine. S-Adenosyl-L-homocysteine + H2O <=> S-Ribosyl-L-homocysteine + Adenine (R00194, EC 3.2.2.9). Catalysed by adenosylhomocysteine nucleosidase: G3A56_10045.
- L-Methionine => Methanethiol. L-Methionine + H2O <=> Methanethiol + Ammonia + 2-Oxobutanoate (R00654, EC 4.4.1.11). Catalysed by methionine-gamma-lyase: G3A56_16905.
- Methanethiol => L-Methionine. O-Acetyl-L-homoserine + Methanethiol <=> L-Methionine + Acetate (R00651, EC 2.5.1.49). Catalysed by O-acetylhomoserine (thiol)-lyase: G3A56_04620.
- S-Adenosyl-L-methionine => N-Acyl-L-homoserine lactone + 5'-Methylthioadenosine. Acyl-[acyl-carrier protein] + S-Adenosyl-L-methionine <=> Acyl-carrier protein + 5'-Methylthioadenosine + N-Acyl-L-homoserine lactone (R08940, EC 2.3.1.184). Catalysed by acyl homoserine lactone synthase: G3A56_26905.
- L-Homoserine => O-Acetyl-L-homoserine. Acetyl-CoA + L-Homoserine <=> CoA + O-Acetyl-L-homoserine (R01776, EC 2.3.1.31). Catalysed by homoserine O-succinyltransferase/O-acetyltransferase: G3A56_12185.
- O-Acetyl-L-homoserine => L-Homocysteine. O-Acetyl-L-homoserine + Hydrogen sulfide <=> L-Homocysteine + Acetate (R01287, EC 2.5.1.49). Catalysed by O-acetylhomoserine (thiol)-lyase: G3A56_04620.
- O-Acetyl-L-homoserine => L-Homocysteine. O-Acetyl-L-homoserine + Thiosulfate + Thioredoxin + H+ <=> L-Homocysteine + Sulfite + Thioredoxin disulfide + Acetate (R02026). Catalysed by O-acetylhomoserine (thiol)-lyase: G3A56_04620.
- 2-Oxobutanoate <=> (S)-2-Aminobutanoate. (S)-2-Aminobutanoate + 2-Oxoglutarate <=> 2-Oxobutanoate + L-Glutamate (R10991, EC 2.6.1.42). Catalysed by branched-chain amino acid aminotransferase: G3A56_06460.
- (S)-2-Aminobutanoate => gamma-L-Glutamyl-L-2-aminobutyrate. ATP + L-Glutamate + (S)-2-Aminobutanoate <=> ADP + Orthophosphate + gamma-L-Glutamyl-L-2-aminobutyrate (R10993, EC 6.3.2.2). Catalysed by glutamate---cysteine ligase: G3A56_07825.
- O-Succinyl-L-homoserine => L-Homocysteine. O-Succinyl-L-homoserine + Hydrogen sulfide <=> L-Homocysteine + Succinate (R01288, EC 2.5.1.-). Catalysed by O-succinylhomoserine sulfhydrylase: G3A56_09320.
- L-Cysteine <=> Pyruvate. L-Cysteine + H2O <=> Hydrogen sulfide + Pyruvate + Ammonia (R00782, EC 4.4.1.13). Catalysed by cysteine-S-conjugate beta-lyase: G3A56_03230.
- 3-Sulfino-L-alanine => 3-Sulfinylpyruvate. 3-Sulfino-L-alanine + 2-Oxoglutarate <=> 3-Sulfinylpyruvate + L-Glutamate (R02619, EC 2.6.1.1). Catalysed by aspartate aminotransferase: G3A56_14975.
- Mercaptopyruvate => Pyruvate. Mercaptopyruvate + Thioredoxin <=> Hydrogen sulfide + Pyruvate + Thioredoxin disulfide (R03105, EC 2.8.1.2). Catalysed by thiosulfate/3-mercaptopyruvate sulfurtransferase: sseA (G3A56_04795), G3A56_18950.
- L-Cysteine <=> Mercaptopyruvate. L-Cysteine + 2-Oxoglutarate <=> Mercaptopyruvate + Glutamate (R00896, EC 2.6.1.1). Catalysed by aspartate aminotransferase: G3A56_14975.
- L-Cysteate <=> 3-Sulfopyruvate. L-Cysteate + 2-Oxoglutarate <=> 3-Sulfopyruvate + L-Glutamate (R02433, EC 2.6.1.1). Catalysed by aspartate aminotransferase: G3A56_14975.
- L-Cystine => Thiocysteine. L-Cystine + H2O <=> Pyruvate + Ammonia + Thiocysteine (R02408, EC 4.4.1.13). Catalysed by cysteine-S-conjugate beta-lyase: G3A56_03230.
- L-Serine => Dehydroalanine. L-Serine <=> Dehydroalanine + H2O (R00590, EC 4.3.1.17). Catalysed by L-serine dehydratase: G3A56_01300.
- O-Phospho-L-serine <=> 3-Phosphonooxypyruvate. O-Phospho-L-serine + 2-Oxoglutarate <=> 3-Phosphonooxypyruvate + L-Glutamate (R04173, EC 2.6.1.52). Catalysed by phosphoserine aminotransferase: G3A56_20475.
- 3-Phosphonooxypyruvate <=> 3-Phospho-D-glycerate. 3-Phospho-D-glycerate + NAD+ <=> 3-Phosphonooxypyruvate + NADH + H+ (R01513, EC 1.1.1.95). Catalysed by D-3-phosphoglycerate dehydrogenase / 2-oxoglutarate reductase: G3A56_20470.
- O-Phospho-L-serine => L-Cysteine. O-Phospho-L-serine + Hydrogen sulfide <=> L-Cysteine + Orthophosphate (R07274, EC 2.5.1.47). Catalysed by cysteine synthase: cysK.
- L-Methionine S-oxide => L-Methionine. L-Methionine + Thioredoxin disulfide + H2O <=> L-Methionine S-oxide + Thioredoxin (R02025, EC 1.8.4.14). Catalysed by L-methionine (R)-S-oxide reductase: G3A56_23320.
- (2R)-3-Sulfolactate <=> 3-Sulfopyruvate. (2R)-3-Sulfolactate + NAD+ <=> 3-Sulfopyruvate + NADH + H+ (R07136, EC 1.1.1.37). Catalysed by malate dehydrogenase: mdh (G3A56_12580).
- (2R)-3-Sulfolactate <=> 3-Sulfopyruvate. (2R)-3-Sulfolactate + NADP+ <=> 3-Sulfopyruvate + NADPH + H+ (R07137, EC 1.1.1.338). Catalysed by (2R)-3-sulfolactate dehydrogenase (NADP+): G3A56_10685.

The pathway described above: Cysteine and methionine metabolism - Rhizobium oryzihabitans
KEGG pathway roy00270
Class: Metabolism > Amino acid metabolism

Cysteine and methionine are sulfur-containing amino acids. Cysteine is synthesized from serine through different pathways in different organism groups. In bacteria and plants, cysteine is converted from serine (via acetylserine) by transfer of hydrogen sulfide. In animals, methionine-derived homocysteine is used as sulfur source and its condensation product with serine (cystathionine) is converted to cysteine. Cysteine is metabolized to pyruvate in multiple routes. Methionine is an essential amino acid, which animals cannot synthesize. In bacteria and plants, methionine is synthesized from aspartate. S-Adenosylmethionine (SAM), synthesized from methionine and ATP, is a methyl group donor in many important transfer reactions including DNA methylation for regulation of gene expression. SAM may also be used to regenerate methionine in the methionine salvage pathway.

## Modules complete in this genome
- Cysteine biosynthesis, serine => cysteine (M00021)
